A KEGG organism pathway
Organism: Thermus scotoductus (Prokaryotes > Bacteria > Deinococcota > Thermus)
The steps and any description are KEGG's general ones. This genome's genes are matched to them by orthology.

[Genes]
  TSC_c05290: glycosyl transferase, family 4 [K02851; EC 2.7.8.33, 2.7.8.35]

Name of this pathway: Exopolysaccharide biosynthesis - Thermus scotoductus
KEGG pathway tsc00543
Class: Metabolism > Glycan biosynthesis and metabolism
